# Terpenoid backbone biosynthesis - Phaeobacter sp. G2
KEGG pathway phae00900
Organism: Phaeobacter sp. G2 (Prokaryotes > Bacteria > Alphaproteobacteria > Phaeobacter)
Derived from the reference map by orthology, which does not show that the pathway is active here.
Class: Metabolism > Metabolism of terpenoids and polyketides

C5 isoprenoid biosynthesis, non-mevalonate pathway (module M00096, complete in this genome):
(1) D-Glyceraldehyde 3-phosphate + Pyruvate <=> 1-Deoxy-D-xylulose 5-phosphate. Pyruvate + D-Glyceraldehyde 3-phosphate <=> 1-Deoxy-D-xylulose 5-phosphate + CO2 (R05636, EC 2.2.1.7). Catalysed by 1-deoxy-D-xylulose-5-phosphate synthase: dxs (N1037_01215).
(2) 1-Deoxy-D-xylulose 5-phosphate => 2-C-Methyl-D-erythritol 4-phosphate. 2-C-Methyl-D-erythritol 4-phosphate + NADP+ <=> 1-Deoxy-D-xylulose 5-phosphate + NADPH + H+ (R05688, EC 1.1.1.267). Catalysed by 1-deoxy-D-xylulose-5-phosphate reductoisomerase: dxr (N1037_11085).
(3) 2-C-Methyl-D-erythritol 4-phosphate => 4-(Cytidine 5'-diphospho)-2-C-methyl-D-erythritol. 2-C-Methyl-D-erythritol 4-phosphate + CTP <=> 4-(Cytidine 5'-diphospho)-2-C-methyl-D-erythritol + Diphosphate (R05633, EC 2.7.7.60). Catalysed by 2-C-methyl-D-erythritol 4-phosphate cytidylyltransferase / 2-C-methyl-D-erythritol 2,4-cyclodiphosphate synthase: ispF (N1037_11375).
(4) 4-(Cytidine 5'-diphospho)-2-C-methyl-D-erythritol => 2-Phospho-4-(cytidine 5'-diphospho)-2-C-methyl-D-erythritol. 4-(Cytidine 5'-diphospho)-2-C-methyl-D-erythritol + ATP <=> 2-Phospho-4-(cytidine 5'-diphospho)-2-C-methyl-D-erythritol + ADP (R05634, EC 2.7.1.148). Catalysed by 4-diphosphocytidyl-2-C-methyl-D-erythritol kinase: N1037_04185.
(5) 2-Phospho-4-(cytidine 5'-diphospho)-2-C-methyl-D-erythritol => 2-C-Methyl-D-erythritol 2,4-cyclodiphosphate. 2-Phospho-4-(cytidine 5'-diphospho)-2-C-methyl-D-erythritol <=> 2-C-Methyl-D-erythritol 2,4-cyclodiphosphate + CMP (R05637, EC 4.6.1.12). Catalysed by 2-C-methyl-D-erythritol 4-phosphate cytidylyltransferase / 2-C-methyl-D-erythritol 2,4-cyclodiphosphate synthase: ispF.
(6) 2-C-Methyl-D-erythritol 2,4-cyclodiphosphate => 1-Hydroxy-2-methyl-2-butenyl 4-diphosphate. 2-C-Methyl-D-erythritol 2,4-cyclodiphosphate + 2 Reduced ferredoxin <=> 1-Hydroxy-2-methyl-2-butenyl 4-diphosphate + H2O + 2 Oxidized ferredoxin (R08689, EC 1.17.7.1). Catalysed by (E)-4-hydroxy-3-methylbut-2-enyl-diphosphate synthase: ispG (N1037_15530). Alternatively: 1-Hydroxy-2-methyl-2-butenyl 4-diphosphate + H2O + Oxidized flavodoxin <=> 2-C-Methyl-D-erythritol 2,4-cyclodiphosphate + Reduced flavodoxin (R10859, EC 1.17.7.3). Catalysed by (E)-4-hydroxy-3-methylbut-2-enyl-diphosphate synthase: ispG.
(7) 1-Hydroxy-2-methyl-2-butenyl 4-diphosphate => Isopentenyl diphosphate. 1-Hydroxy-2-methyl-2-butenyl 4-diphosphate + 2 Reduced ferredoxin + 2 H+ <=> Isopentenyl diphosphate + 2 Oxidized ferredoxin + H2O (R05884, EC 1.17.7.4). Catalysed by 4-hydroxy-3-methylbut-2-en-1-yl diphosphate reductase: ispH (N1037_02990).
(8) Isopentenyl diphosphate <=> Dimethylallyl diphosphate (R01123, EC 5.3.3.2). Catalysed by isopentenyl-diphosphate Delta-isomerase: idi (N1037_01885).

C10-C20 isoprenoid biosynthesis, bacteria (module M00364, complete in this genome):
(1) Dimethylallyl diphosphate + Isopentenyl diphosphate => Geranyl diphosphate. Dimethylallyl diphosphate + Isopentenyl diphosphate <=> Diphosphate + Geranyl diphosphate (R01658, EC 2.5.1.1). Catalysed by farnesyl diphosphate synthase: N1037_01220.
(2) Geranyl diphosphate + Isopentenyl diphosphate => trans,trans-Farnesyl diphosphate. Geranyl diphosphate + Isopentenyl diphosphate <=> Diphosphate + trans,trans-Farnesyl diphosphate (R02003, EC 2.5.1.10). Catalysed by farnesyl diphosphate synthase: N1037_01220.
(3) trans,trans-Farnesyl diphosphate + Isopentenyl diphosphate => Geranylgeranyl diphosphate. Reaction R02061. No gene is listed for this step.

Further reactions:
  Acetyl-CoA <=> Acetoacetyl-CoA. 2 Acetyl-CoA <=> CoA + Acetoacetyl-CoA (R00238, EC 2.3.1.16, 2.3.1.9). Catalysed by acetyl-CoA C-acetyltransferase: N1037_00035, N1037_01585, N1037_04235, N1037_10135, N1037_19990, N1037_20390; acetyl-CoA acyltransferase: N1037_04675.
  (S)-3-Hydroxy-3-methylglutaryl-CoA <=> (R)-Mevalonate. (R)-Mevalonate + CoA + 2 NAD+ <=> (S)-3-Hydroxy-3-methylglutaryl-CoA + 2 NADH + 2 H+ (R02081, EC 1.1.1.88). Catalysed by hydroxymethylglutaryl-CoA reductase: N1037_02880.
  1-Hydroxy-2-methyl-2-butenyl 4-diphosphate => Dimethylallyl diphosphate. Dimethylallyl diphosphate + 2 Oxidized ferredoxin + H2O <=> 1-Hydroxy-2-methyl-2-butenyl 4-diphosphate + 2 Reduced ferredoxin + 2 H+ (R08210, EC 1.17.7.4). Catalysed by 4-hydroxy-3-methylbut-2-en-1-yl diphosphate reductase: ispH.
  trans,trans-Farnesyl diphosphate => di-trans,poly-cis-Undecaprenyl diphosphate. trans,trans-Farnesyl diphosphate + 8 Isopentenyl diphosphate <=> di-trans,poly-cis-Undecaprenyl diphosphate + 8 Diphosphate (R06447, EC 2.5.1.31). Catalysed by undecaprenyl diphosphate synthase: N1037_11075.
  trans,trans-Farnesyl diphosphate => all-trans-Octaprenyl diphosphate. trans,trans-Farnesyl diphosphate + 5 Isopentenyl diphosphate <=> all-trans-Octaprenyl diphosphate + 5 Diphosphate (R09248, EC 2.5.1.90). Catalysed by octaprenyl-diphosphate synthase: N1037_04195.

Modules complete in this genome:
  C10-C20 isoprenoid biosynthesis, bacteria (M00364)
  C5 isoprenoid biosynthesis, non-mevalonate pathway (M00096)
